A KEGG organism pathway
Organism: Herpailurus yagouaroundi (jaguarundi) (Eukaryotes > Animals > Mammals > Carnivora)
Derived from the reference map by orthology, which does not show that the pathway is active here.

## Reaction sequence 1
(1) Acyl-CoA + Acetyl-CoA => 3-Oxoacyl-CoA. Acyl-CoA + Acetyl-CoA <=> CoA + 3-Oxoacyl-CoA (R00391, EC 2.3.1.16). Catalysed by acetyl-CoA acyltransferase 2: ACAA2 (121032937); acetyl-CoA acyltransferase: HADHB (121044513).
(2) 3-Oxoacyl-CoA <=> (3S)-3-Hydroxyacyl-CoA. (3S)-3-Hydroxyacyl-CoA + NAD+ <=> 3-Oxoacyl-CoA + NADH + H+ (R01778, EC 1.1.1.211, 1.1.1.35). Catalysed by 3-hydroxyacyl-CoA dehydrogenase: HADH (121031465); enoyl-CoA hydratase / long-chain 3-hydroxyacyl-CoA dehydrogenase: HADHA (121044215).
(3) (3S)-3-Hydroxyacyl-CoA <=> trans-2,3-Dehydroacyl-CoA. (3S)-3-Hydroxyacyl-CoA <=> trans-2,3-Dehydroacyl-CoA + H2O (R02685, EC 4.2.1.17). Catalysed by enoyl-CoA hydratase: ECHS1 (121037438); enoyl-CoA hydratase / long-chain 3-hydroxyacyl-CoA dehydrogenase: HADHA.
(4) trans-2,3-Dehydroacyl-CoA => Acyl-CoA. Acyl-CoA + NADP+ <=> trans-2,3-Dehydroacyl-CoA + NADPH + H+ (R07162, EC 1.3.1.38). Catalysed by mitochondrial enoyl-[acyl-carrier protein] reductase / trans-2-enoyl-CoA reductase: MECR (121024837).
(5) From the substrate of step 1: Butanoyl-CoA + Acetyl-CoA => 3-Oxohexanoyl-CoA. Acetyl-CoA + Butanoyl-CoA <=> CoA + 3-Oxohexanoyl-CoA (R01177, EC 2.3.1.16). Catalysed by acetyl-CoA acyltransferase 2: ACAA2; acetyl-CoA acyltransferase: HADHB.
(6) 3-Oxohexanoyl-CoA <=> (S)-Hydroxyhexanoyl-CoA. (S)-Hydroxyhexanoyl-CoA + NAD+ <=> 3-Oxohexanoyl-CoA + NADH + H+ (R04748, EC 1.1.1.211, 1.1.1.35). Catalysed by 3-hydroxyacyl-CoA dehydrogenase: HADH; enoyl-CoA hydratase / long-chain 3-hydroxyacyl-CoA dehydrogenase: HADHA.
(7) (S)-Hydroxyhexanoyl-CoA <=> trans-Hex-2-enoyl-CoA. (S)-Hydroxyhexanoyl-CoA <=> trans-Hex-2-enoyl-CoA + H2O (R04749, EC 4.2.1.17). Catalysed by enoyl-CoA hydratase: ECHS1; enoyl-CoA hydratase / long-chain 3-hydroxyacyl-CoA dehydrogenase: HADHA.
(8) trans-Hex-2-enoyl-CoA => Hexanoyl-CoA. trans-Hex-2-enoyl-CoA + NADPH + H+ <=> Hexanoyl-CoA + NADP+ (R06985, EC 1.3.1.38). Catalysed by mitochondrial enoyl-[acyl-carrier protein] reductase / trans-2-enoyl-CoA reductase: MECR.
(9) Hexanoyl-CoA + Acetyl-CoA => 3-Oxooctanoyl-CoA. Hexanoyl-CoA + Acetyl-CoA <=> CoA + 3-Oxooctanoyl-CoA (R04747, EC 2.3.1.16). Catalysed by acetyl-CoA acyltransferase 2: ACAA2; acetyl-CoA acyltransferase: HADHB.
(10) 3-Oxooctanoyl-CoA <=> (S)-3-Hydroxyoctanoyl-CoA. (S)-3-Hydroxyoctanoyl-CoA + NAD+ <=> 3-Oxooctanoyl-CoA + NADH + H+ (R04745, EC 1.1.1.211, 1.1.1.35). Catalysed by 3-hydroxyacyl-CoA dehydrogenase: HADH; enoyl-CoA hydratase / long-chain 3-hydroxyacyl-CoA dehydrogenase: HADHA.
(11) (S)-3-Hydroxyoctanoyl-CoA <=> trans-Oct-2-enoyl-CoA. (S)-3-Hydroxyoctanoyl-CoA <=> trans-Oct-2-enoyl-CoA + H2O (R04746, EC 4.2.1.17). Catalysed by enoyl-CoA hydratase: ECHS1; enoyl-CoA hydratase / long-chain 3-hydroxyacyl-CoA dehydrogenase: HADHA.
(12) trans-Oct-2-enoyl-CoA => Octanoyl-CoA. Octanoyl-CoA + NADP+ <=> trans-Oct-2-enoyl-CoA + NADPH + H+ (R03776, EC 1.3.1.38). Catalysed by mitochondrial enoyl-[acyl-carrier protein] reductase / trans-2-enoyl-CoA reductase: MECR.
(13) Octanoyl-CoA + Acetyl-CoA => 3-Oxodecanoyl-CoA. Octanoyl-CoA + Acetyl-CoA <=> CoA + 3-Oxodecanoyl-CoA (R03778, EC 2.3.1.16). Catalysed by acetyl-CoA acyltransferase 2: ACAA2; acetyl-CoA acyltransferase: HADHB.
(14) 3-Oxodecanoyl-CoA <=> (S)-Hydroxydecanoyl-CoA. (S)-Hydroxydecanoyl-CoA + NAD+ <=> 3-Oxodecanoyl-CoA + NADH + H+ (R04743, EC 1.1.1.211, 1.1.1.35). Catalysed by 3-hydroxyacyl-CoA dehydrogenase: HADH; enoyl-CoA hydratase / long-chain 3-hydroxyacyl-CoA dehydrogenase: HADHA.
(15) (S)-Hydroxydecanoyl-CoA <=> trans-Dec-2-enoyl-CoA. (S)-Hydroxydecanoyl-CoA <=> trans-Dec-2-enoyl-CoA + H2O (R04744, EC 4.2.1.17). Catalysed by enoyl-CoA hydratase: ECHS1; enoyl-CoA hydratase / long-chain 3-hydroxyacyl-CoA dehydrogenase: HADHA.
(16) trans-Dec-2-enoyl-CoA => Decanoyl-CoA. Decanoyl-CoA + NADP+ <=> trans-Dec-2-enoyl-CoA + NADPH + H+ (R04753, EC 1.3.1.38). Catalysed by mitochondrial enoyl-[acyl-carrier protein] reductase / trans-2-enoyl-CoA reductase: MECR.
(17) Decanoyl-CoA + Acetyl-CoA => 3-Oxododecanoyl-CoA. Decanoyl-CoA + Acetyl-CoA <=> CoA + 3-Oxododecanoyl-CoA (R04742, EC 2.3.1.16). Catalysed by acetyl-CoA acyltransferase 2: ACAA2; acetyl-CoA acyltransferase: HADHB.
(18) 3-Oxododecanoyl-CoA <=> (S)-3-Hydroxydodecanoyl-CoA. (S)-3-Hydroxydodecanoyl-CoA + NAD+ <=> 3-Oxododecanoyl-CoA + NADH + H+ (R04741, EC 1.1.1.211, 1.1.1.35). Catalysed by 3-hydroxyacyl-CoA dehydrogenase: HADH; enoyl-CoA hydratase / long-chain 3-hydroxyacyl-CoA dehydrogenase: HADHA.
(19) (S)-3-Hydroxydodecanoyl-CoA <=> 2-trans-Dodecenoyl-CoA. (S)-3-Hydroxydodecanoyl-CoA <=> 2-trans-Dodecenoyl-CoA + H2O (R04170, EC 4.2.1.17). Catalysed by enoyl-CoA hydratase: ECHS1; enoyl-CoA hydratase / long-chain 3-hydroxyacyl-CoA dehydrogenase: HADHA.
(20) 2-trans-Dodecenoyl-CoA => Lauroyl-CoA. Lauroyl-CoA + NADP+ <=> 2-trans-Dodecenoyl-CoA + NADPH + H+ (R03856, EC 1.3.1.38). Catalysed by mitochondrial enoyl-[acyl-carrier protein] reductase / trans-2-enoyl-CoA reductase: MECR.
(21) Lauroyl-CoA + Acetyl-CoA => 3-Oxotetradecanoyl-CoA. Lauroyl-CoA + Acetyl-CoA <=> CoA + 3-Oxotetradecanoyl-CoA (R03858, EC 2.3.1.16). Catalysed by acetyl-CoA acyltransferase 2: ACAA2; acetyl-CoA acyltransferase: HADHB.
(22) 3-Oxotetradecanoyl-CoA <=> (S)-3-Hydroxytetradecanoyl-CoA. (S)-3-Hydroxytetradecanoyl-CoA + NAD+ <=> 3-Oxotetradecanoyl-CoA + NADH (R04739, EC 1.1.1.211, 1.1.1.35). Catalysed by 3-hydroxyacyl-CoA dehydrogenase: HADH; enoyl-CoA hydratase / long-chain 3-hydroxyacyl-CoA dehydrogenase: HADHA.
(23) (S)-3-Hydroxytetradecanoyl-CoA <=> trans-Tetradec-2-enoyl-CoA. (S)-3-Hydroxytetradecanoyl-CoA <=> trans-Tetradec-2-enoyl-CoA + H2O (R04740, EC 4.2.1.17). Catalysed by enoyl-CoA hydratase: ECHS1; enoyl-CoA hydratase / long-chain 3-hydroxyacyl-CoA dehydrogenase: HADHA.
(24) trans-Tetradec-2-enoyl-CoA => Tetradecanoyl-CoA. Tetradecanoyl-CoA + NADP+ <=> trans-Tetradec-2-enoyl-CoA + NADPH + H+ (R03989, EC 1.3.1.38). Catalysed by mitochondrial enoyl-[acyl-carrier protein] reductase / trans-2-enoyl-CoA reductase: MECR.
(25) Tetradecanoyl-CoA + Acetyl-CoA => 3-Oxopalmitoyl-CoA. Tetradecanoyl-CoA + Acetyl-CoA <=> CoA + 3-Oxopalmitoyl-CoA (R03991, EC 2.3.1.16). Catalysed by acetyl-CoA acyltransferase 2: ACAA2; acetyl-CoA acyltransferase: HADHB.
(26) 3-Oxopalmitoyl-CoA <=> (S)-3-Hydroxyhexadecanoyl-CoA. (S)-3-Hydroxyhexadecanoyl-CoA + NAD+ <=> 3-Oxopalmitoyl-CoA + NADH + H+ (R04737, EC 1.1.1.211, 1.1.1.35). Catalysed by 3-hydroxyacyl-CoA dehydrogenase: HADH; enoyl-CoA hydratase / long-chain 3-hydroxyacyl-CoA dehydrogenase: HADHA.
(27) (S)-3-Hydroxyhexadecanoyl-CoA <=> trans-Hexadec-2-enoyl-CoA. (S)-3-Hydroxyhexadecanoyl-CoA <=> trans-Hexadec-2-enoyl-CoA + H2O (R04738, EC 4.2.1.17). Catalysed by enoyl-CoA hydratase: ECHS1; enoyl-CoA hydratase / long-chain 3-hydroxyacyl-CoA dehydrogenase: HADHA.
(28) trans-Hexadec-2-enoyl-CoA => Palmitoyl-CoA. Palmitoyl-CoA + NADP+ <=> trans-Hexadec-2-enoyl-CoA + NADPH + H+ (R01278, EC 1.3.1.38). Catalysed by mitochondrial enoyl-[acyl-carrier protein] reductase / trans-2-enoyl-CoA reductase: MECR.

## Further reactions
Palmitoyl-CoA => Hexadecanoic acid. Palmitoyl-CoA + H2O <=> CoA + Hexadecanoic acid (R01274, EC 3.1.2.2, 3.1.2.22). Catalysed by acyl-coenzyme A thioesterase 1/2/4: 121032018, ACOT4 (121032020), 121032021; palmitoyl-protein thioesterase: PPT2 (121022319), PPT1 (121026917); acyl-coenzyme A thioesterase 7: ACOT7 (121019917).
Malonyl-CoA + Very-long-chain acyl-CoA => Very-long-chain 3-oxoacyl-CoA. Very-long-chain acyl-CoA + Malonyl-CoA <=> Very-long-chain 3-oxoacyl-CoA + CO2 + CoA (R10825, EC 2.3.1.199). Catalysed by elongation of very long chain fatty acids protein 6: ELOVL6 (121031001); elongation of very long chain fatty acids protein 2: ELOVL2 (121020305); elongation of very long chain fatty acids protein 5: ELOVL5 (121029593); elongation of very long chain fatty acids protein 1: ELOVL1 (121026990); elongation of very long chain fatty acids protein 3: ELOVL3 (121037156); elongation of very long chain fatty acids protein 4: 121021949, ELOVL4 (121029706); elongation of very long chain fatty acids protein 7: ELOVL7 (121015528).
Very-long-chain 3-oxoacyl-CoA => Very-long-chain (3R)-3-hydroxyacyl-CoA. Very-long-chain (3R)-3-hydroxyacyl-CoA + NADP+ <=> Very-long-chain 3-oxoacyl-CoA + NADPH + H+ (R10826, EC 1.1.1.330). Catalysed by 17beta-estradiol 17-dehydrogenase / very-long-chain 3-oxoacyl-CoA reductase: HSD17B12 (121043519).
Very-long-chain (3R)-3-hydroxyacyl-CoA => Very-long-chain trans-2,3-dehydroacyl-CoA. Very-long-chain (3R)-3-hydroxyacyl-CoA <=> Very-long-chain trans-2,3-dehydroacyl-CoA + H2O (R10827, EC 4.2.1.134). Catalysed by very-long-chain (3R)-3-hydroxyacyl-CoA dehydratase: HACD1 (121014756), HACD4 (121034516), HACD2 (121036342), HACD3 (121041854).
Very-long-chain trans-2,3-dehydroacyl-CoA => Long-chain acyl-CoA. Very-long-chain acyl-CoA + NADP+ <=> Very-long-chain trans-2,3-dehydroacyl-CoA + NADPH + H+ (R10828, EC 1.3.1.93). Catalysed by very-long-chain enoyl-CoA reductase: TECR (121024688).
Long-chain acyl-CoA => Long-chain fatty acid. Long-chain acyl-CoA + H2O <=> Long-chain fatty acid + CoA (R09450, EC 3.1.2.2). Catalysed by acyl-coenzyme A thioesterase 1/2/4: 121032018, ACOT4, 121032021; acyl-coenzyme A thioesterase THEM4: THEM4 (121021085); acyl-coenzyme A thioesterase 7: ACOT7; acyl-coenzyme A thioesterase THEM5: THEM5 (121021086); acyl-coenzyme A thioesterase MBLAC2: MBLAC2 (121013282).

## Compounds on the reference map, across all species
Acetyl-CoA; Acyl-CoA; Malonyl-CoA; Butanoyl-CoA; Palmitoyl-CoA; Fatty acid; Hexadecanoic acid; 3-Oxoacyl-CoA; 2,3-Dehydroacyl-CoA; Long-chain fatty acid; (3S)-3-Hydroxyacyl-CoA; trans-2,3-Dehydroacyl-CoA; Lauroyl-CoA; Octanoyl-CoA; Tetradecanoyl-CoA; Long-chain acyl-CoA; 2-trans-Dodecenoyl-CoA; (S)-3-Hydroxyhexadecanoyl-CoA; 3-Oxopalmitoyl-CoA; (S)-3-Hydroxytetradecanoyl-CoA; 3-Oxotetradecanoyl-CoA; (S)-3-Hydroxydodecanoyl-CoA; 3-Oxododecanoyl-CoA; (S)-Hydroxydecanoyl-CoA; 3-Oxodecanoyl-CoA; (S)-3-Hydroxyoctanoyl-CoA; 3-Oxooctanoyl-CoA; (S)-Hydroxyhexanoyl-CoA; 3-Oxohexanoyl-CoA; Hexanoyl-CoA; trans-Hex-2-enoyl-CoA; trans-Hexadec-2-enoyl-CoA; trans-Tetradec-2-enoyl-CoA; Decanoyl-CoA; trans-Dec-2-enoyl-CoA; trans-Oct-2-enoyl-CoA; Very-long-chain acyl-CoA; Very-long-chain 3-oxoacyl-CoA; Very-long-chain (3R)-3-hydroxyacyl-CoA; Very-long-chain trans-2,3-dehydroacyl-CoA

Name of this pathway: Fatty acid elongation - Herpailurus yagouaroundi (jaguarundi)
KEGG pathway pyu00062
Class: Metabolism > Lipid metabolism

## Modules complete in this genome
Fatty acid elongation in endoplasmic reticulum (M00415)
Fatty acid elongation in mitochondria (M00085)

## Related pathways
Fatty acid degradation
